CRISPR-Cas system in Alloactinosynnema L-07

Genome GCF_900070365.1 (Actinomycetota); 7 of 46 orthologous groups present.

- Cas3, CRISPR-Cas type I system-associated endonuclease/helicase Cas3 (COG1203): BN1701_RS19860 (WP_082859940.1, 930 aa)
- Cas1, CRISPR-Cas system-associated integrase Cas1 (COG1518): BN1701_RS19890 (WP_054051048.1, 320 aa)
- Cas5, CRISPR/Cas system-associated protein Cas5, RAMP superfamily (COG1688): BN1701_RS19880 (WP_054051044.1, 246 aa)
- Csa3, CRISPR-associated protein Csa3, CARF domain (COG3415): BN1701_RS08580 (WP_054047142.1, 364 aa), BN1701_RS20185 (WP_197672124.1, 360 aa)
- Cas6e, CRISPR-Cas system endoribonuclease Cas6e, RAMP superfamily (COG5934): BN1701_RS19875 (WP_054051041.1, 383 aa)
- Cas8e, CRISPR-Cas system type I-E effector complex large subunit Cas8e (COG5942): BN1701_RS19865 (WP_054051037.1, 564 aa)
- Cse2gr11, CRISPR-Cas system type I-E effector complex small subunit Cse2 (COG5949): BN1701_RS19870 (WP_054051039.1, 193 aa)
Not found in this genome: Csm5 (COG1332), Cmr4 (COG1336), Csm3 (COG1337), Cas2 (COG1343), Cas10 (COG1353), Cmr1 (COG1367), Csm2 (COG1421), Cas4 (COG1468), Csx1 (COG1517), Csm4 (COG1567), Cas6 (COG1583), Cmr6 (COG1604), Cmr3 (COG1769), Cas7 (COG1857), Cas3 (COG2254), Cmr5 (COG3337), Cas9 (COG3513), Cas7 (COG3649), Csm6 (COG4006), Cas4 (COG4343), Cas6a (COG5551), Cas10d (COG5930), Cas12a (COG5931), Cas3f (COG5932), Cas5f (COG5933), Cas6f (COG5935), Cas7f (COG5936), Cas8a4 (COG5937), Cas8b1 (COG5938), Cas8b2 (COG5939), Cas8b3 (COG5940), Cas8c (COG5941), Cas8f (COG5943), Cas8g1 (COG5944), Csb1gr7 (COG5945), Csb5gr5 (COG5946), Csc1gr5 (COG5947), Csc2gr7 (COG5948), Csx10gr5 (COG5950)
